Cellular respiration > oxidative phosphorylation > NADH dehydrogenase complex > non-core modules > alpha subcomplex > component NDUFA6
Spirodela polyrhiza, MapMan bin assignment (PLAZA 5.0)

Identifier: 2.4.1.4.1.5
Parent bin: Cellular respiration > oxidative phosphorylation > NADH dehydrogenase complex > non-core modules > alpha subcomplex

Genes assigned to this bin (1):
- Spipo6G0053100
